Methane metabolism - Candidatus Methylacidiphilum fumarolicum
KEGG pathway mfh00680
Organism: Candidatus Methylacidiphilum fumarolicum (Prokaryotes > Bacteria > Verrucomicrobiota > Methylacidiphilum)
Derived from the reference map by orthology, which does not show that the pathway is active here.
Class: Metabolism > Energy metabolism

Methane is metabolized principally by methanotrophs and methanogens in the global carbon cycle. Methanotrophs consume methane as the only source of carbon, while methanogens produce methane as a metabolic byproduct. Methylotrophs, which are microorganisms that can obtain energy for growth by oxidizing one-carbon compounds, such as methanol and methane, are situated between methanotrophs and methanogens. Methanogens can obtain energy for growth by converting a limited number of substrates to methane under anaerobic conditions. Three types of methanogenic pathways are known: CO2 to methane, methanol to methane, and acetate to methane. Methanogens use 2-mercaptoethanesulfonate (CoM; coenzyme M) as the terminal methyl carrier in methanogenesis and have four enzymes for CoM biosynthesis. Coenzyme B-Coenzyme M heterodisulfide reductase (Hdr), requiring for the final reaction steps of methanogenic pathway, is divided into two types: cytoplasmic HdrABC in most methanogens and membrane-bound HdrED in Methanosarcina species. In methanotrophs and methyltrophs methane is oxidized to form formaldehyde, which is at the diverging point for further oxidation to CO2 for energy source and assimilation for biosynthesis. There are three pathways that convert formaldehyde to C2 or C3 compounds: serine pathway, ribulose monophosphate pathway, and xylulose monophosphate pathway. The first two pathways are found in prokaryotes and the third is found in yeast. As a special case of methylotrophs, various amines can be used as carbon sources in trimethylamine metabolism.

Methane oxidation, methanotroph, methane => formaldehyde (module M00174, complete in this genome):
1. Methane => Methanol. Methane + Hydroquinone + Oxygen <=> Methanol + Quinone + H2O (R09518, EC 1.14.18.3). Catalysed by methane monooxygenase subunit A: pmoA3 (MFUM_1605), pmoA1 (MFUM_1792), pmoA2 (MFUM_1795); methane/ammonia monooxygenase subunit B: pmoB3 (MFUM_1604), pmoB1 (MFUM_1791), pmoB2 (MFUM_1794); methane/ammonia monooxygenase subunit C: pmoC3 (MFUM_1606), pmoC (MFUM_1788), pmoC (MFUM_1793), pmoC2 (MFUM_1796).
2. Methanol => Formaldehyde. Methanol + 2 Ferricytochrome cL <=> Formaldehyde + 2 Ferrocytochrome cL + 2 H+ (R01146, EC 1.1.2.10). Catalysed by lanthanide-dependent methanol dehydrogenase: xoxF (MFUM_1183).

Formaldehyde assimilation, serine pathway (module M00346, partly present):
1. Glycine => L-Serine. 5,10-Methylenetetrahydrofolate + Glycine + H2O <=> Tetrahydrofolate + L-Serine (R00945, EC 2.1.2.1). Catalysed by glycine hydroxymethyltransferase: glyA (MFUM_0824).
2. L-Serine => Hydroxypyruvate. L-Serine + Glyoxylate <=> Hydroxypyruvate + Glycine (R00588, EC 2.6.1.45). Catalysed by alanine-glyoxylate transaminase / serine-glyoxylate transaminase / serine-pyruvate transaminase: pucG (MFUM_1578).
3. Hydroxypyruvate => D-Glycerate. Reaction R01388. No gene is listed for this step.
4. D-Glycerate => 2-Phospho-D-glycerate. Reaction R08572. No gene is listed for this step.
5. 2-Phospho-D-glycerate <=> Phosphoenolpyruvate. 2-Phospho-D-glycerate <=> Phosphoenolpyruvate + H2O (R00658, EC 4.2.1.11). Catalysed by enolase 1/2/3: eno (MFUM_2140).
6. Phosphoenolpyruvate => Oxaloacetate. Orthophosphate + Oxaloacetate <=> H2O + Phosphoenolpyruvate + CO2 (R00345, EC 4.1.1.31). Catalysed by phosphoenolpyruvate carboxylase: ppc (MFUM_2035).
7. Oxaloacetate => (S)-Malate. (S)-Malate + NAD+ <=> Oxaloacetate + NADH + H+ (R00342, EC 1.1.1.37). Catalysed by malate dehydrogenase: mdh (MFUM_1646).
8. (S)-Malate => L-Malyl-CoA. Reaction R01256. No gene is listed for this step.
9. L-Malyl-CoA => Glyoxylate. Reaction R00473. No gene is listed for this step.
10. Glyoxylate => Glycine. Reaction R00588 (pucG), as in step 2 of module M00346.

Formaldehyde assimilation, ribulose monophosphate pathway (module M00345, partly present):
1. D-Ribulose 5-phosphate + Formaldehyde => D-arabino-Hex-3-ulose 6-phosphate. Reaction R05338. No gene is listed for this step.
2. D-arabino-Hex-3-ulose 6-phosphate => D-Fructose 6-phosphate. Reaction R05339. No gene is listed for this step.
3. D-Fructose 6-phosphate => D-Fructose 1,6-bisphosphate. ATP + D-Fructose 6-phosphate <=> ADP + D-Fructose 1,6-bisphosphate (R00756, EC 2.7.1.11). Catalysed by ATP-dependent phosphofructokinase / diphosphate-dependent phosphofructokinase: pfkA (MFUM_0253).
4. D-Fructose 1,6-bisphosphate <=> D-Glyceraldehyde 3-phosphate. D-Fructose 1,6-bisphosphate <=> Glycerone phosphate + D-Glyceraldehyde 3-phosphate (R01068, EC 4.1.2.13). Catalysed by fructose-bisphosphate aldolase, class II: fba (MFUM_2164); fructose-bisphosphate aldolase / 6-deoxy-5-ketofructose 1-phosphate synthase: MFUM_0234.

Further reactions:
- Acetate <=> Acetyl phosphate. ATP + Acetate <=> ADP + Acetyl phosphate (R00315, EC 2.7.2.1). Catalysed by acetate kinase: ackA (MFUM_2152).
- Acetate <=> Acetyl-CoA. ATP + Acetate + CoA <=> AMP + Diphosphate + Acetyl-CoA (R00235, EC 6.2.1.1). Catalysed by acetyl-CoA synthetase: acsA (MFUM_2288).
- (2R)-3-Sulfolactate => 3-Sulfopyruvate. (2R)-3-Sulfolactate + NAD+ <=> 3-Sulfopyruvate + NADH + H+ (R07136, EC 1.1.1.37). Catalysed by malate dehydrogenase: mdh.
- D-Fructose 1,6-bisphosphate => D-Fructose 6-phosphate. D-Fructose 1,6-bisphosphate + H2O <=> D-Fructose 6-phosphate + Orthophosphate (R00762, EC 3.1.3.11). Catalysed by fructose-1,6-bisphosphatase I / sedoheptulose-1,7-bisphosphatase: fbp (MFUM_1989); fructose-1,6-bisphosphatase II: glpX (MFUM_1635).
- 3-Phospho-D-glycerate => 3-Phosphonooxypyruvate. 3-Phospho-D-glycerate + NAD+ <=> 3-Phosphonooxypyruvate + NADH + H+ (R01513, EC 1.1.1.95). Catalysed by D-3-phosphoglycerate dehydrogenase / 2-oxoglutarate reductase: serA (MFUM_1487).
- L-Serine => 5,10-Methylenetetrahydromethanopterin. L-Serine + 5,6,7,8-Tetrahydromethanopterin <=> 5,10-Methylenetetrahydromethanopterin + Glycine + H2O (R09099, EC 2.1.2.1). Catalysed by glycine hydroxymethyltransferase: glyA.
- 2-Phospho-D-glycerate <=> 3-Phospho-D-glycerate (R01518, EC 5.4.2.11). Catalysed by 2,3-bisphosphoglycerate-dependent phosphoglycerate mutase: gpmA (MFUM_0792).
- Formate => CO2. Formate + NAD+ <=> H+ + CO2 + NADH (R00519, EC 1.17.1.9). Catalysed by formate dehydrogenase: MFUM_1567; formate dehydrogenase major subunit: MFUM_1457; formate dehydrogenase iron-sulfur subunit: MFUM_1458; formate dehydrogenase subunit delta: fdsD (MFUM_1456); formate dehydrogenase subunit gamma: MFUM_1459.
- Pyruvate => Phosphoenolpyruvate. ATP + Pyruvate + H2O <=> AMP + Phosphoenolpyruvate + Orthophosphate (R00199, EC 2.7.9.2). Catalysed by pyruvate, water dikinase: ppsA (MFUM_0017), ppsA (MFUM_1602).
- Methylamine => Formaldehyde. Methylamine + H2O + 2 Amicyanin <=> Formaldehyde + Ammonia + 2 Reduced amicyanin + 2 H+ (R00606, EC 1.4.9.1). Catalysed by methylamine dehydrogenase light chain: aauA (MFUM_0350); methylamine dehydrogenase heavy chain: MFUM_0347.

Compounds on the reference map, across all species:
CO2; Pyruvate; Acetyl-CoA; Acetate; Oxaloacetate; Glycine; Glyoxylate; Formate; L-Serine; Formaldehyde; Phosphoenolpyruvate; L-Tyrosine; D-Fructose 6-phosphate; Tetrahydrofolate; Glycerone phosphate; D-Glyceraldehyde 3-phosphate; Methanol; 5,10-Methylenetetrahydrofolate; (S)-Malate; Hydroxypyruvate; Glycerone; 3-Phospho-D-glycerate; D-Ribulose 5-phosphate; Methylamine; Acetyl phosphate; D-Xylulose 5-phosphate; CO; D-Glycerate; 2-Oxoadipate; D-Fructose 1,6-bisphosphate; Tyramine; Dimethylamine; Trimethylamine; Sulfoacetaldehyde; 2-Phospho-D-glycerate; Methanofuran; Coenzyme F420; Formylmethanofuran; O-Phospho-L-serine; S-Formylglutathione; N-Methyl-L-glutamate; Reduced coenzyme F420; Trimethylamine N-oxide; 5,6,7,8-Tetrahydromethanopterin; 5-Formyl-5,6,7,8-tetrahydromethanopterin; Methane; 3-Phosphonooxypyruvate; Coenzyme M; 2-(Methylthio)ethanesulfonate; 5,10-Methenyltetrahydromethanopterin; L-Malyl-CoA; 5,10-Methylenetetrahydromethanopterin; 5-Methyl-5,6,7,8-tetrahydromethanopterin; Coenzyme B; 5-Amino-6-(1-D-ribitylamino)uracil; Coenzyme M 7-mercaptoheptanoylthreonine-phosphate heterodisulfide; 3-Sulfopyruvate; D-arabino-Hex-3-ulose 6-phosphate; (2R)-O-Phospho-3-sulfolactate; (2R)-3-Sulfolactate; S-(Hydroxymethyl)glutathione; (R)-(Homo)2-citrate; 2-Oxopimelate; 2-Oxosuberate; 7-Oxoheptanoic acid; 7-Mercaptoheptanoic acid; 7-Mercaptoheptanoylthreonine; (-)-threo-Iso(homo)2-citrate; (R)-(Homo)3-citrate; (-)-threo-Iso(homo)3-citrate; 5-Methyl-H4SPT; Tetrahydrosarcinapterin; Coenzyme F420-3; Coenzyme F420-1; Coenzyme F420-0; 7,8-Didemethyl-8-hydroxy-5-deazariboflavin; (2S)-Lactyl-2-diphospho-5'-guanosine; (2S)-2-Phospholactate; cis-(Homo)2-aconitate; cis-(Homo)3-aconitate; gamma-Glutamyltyramine; (5-Formylfuran-3-yl)methyl phosphate; [5-(Aminomethyl)furan-3-yl]methyl phosphate; [5-(Aminomethyl)furan-3-yl]methyl diphosphate; (4-{4-[2-(gamma-L-Glutamylamino)ethyl]phenoxymethyl}furan-2-yl)methanamine; 5-Amino-5-(4-hydroxybenzyl)-6-(D-ribitylimino)-5,6-dihydrouracil; Dehydro coenzyme F420-0; Enolpyruvoyl-2-diphospho-5'-guanosine

Modules complete in this genome:
- Methane oxidation, methanotroph, methane => formaldehyde (M00174)

Related pathways:
- Glycolysis / Gluconeogenesis; Pentose phosphate pathway; Glycine, serine and threonine metabolism; Lysine biosynthesis; Glyoxylate and dicarboxylate metabolism; Other carbon fixation pathways; Riboflavin metabolism; Folate biosynthesis; Nitrogen metabolism; Sulfur metabolism
